One subsystem of EMBL GEMs Mucilaginibacter mallensis MP1X4, a genome-scale metabolic model of Mucilaginibacter mallensis MP1X4: 7 reactions and 4 genes.
The model file names no subsystems; reactions are grouped by the subsystem or pathway that their identifiers have in BiGG, VMH, KEGG or MetaCyc, so a group may be only a fragment of its pathway.

- H2O + NAD+ + Propanal -> 2 H+ + NADH + Propionate (n-C3:0) in the cytosol. Aldehyde dehydrogenase  propanal  NAD, encoded by WP_091372057.1.
- H2O + NAD+ + Aminoacetaldehyde -> Glycine + H+ + NADH in the cytosol. Aldehyde dehydrogenase  aminoacetaldehyde  NAD, encoded by WP_091372057.1.
- H2O + Formamide -> Formate + Ammonium in the cytosol. FORAMD (EC 3.5.1.49), no gene assigned.
- ATP + D Gluconate -> 6-Phospho-D-gluconate + ADP + H+ in the cytosol. Gluconokinase (EC 2.7.1.12), encoded by WP_091371666.1.
- 3 H2O + Alpha L Arabinan -> 3 L-Arabinose in the extracellular space. Alpha N arabinofuranosidase, encoded by WP_091371096.1.
- 2-Methylcitrate <-> Methylisocitrate in the cytosol. Methyl cis aconitase, no gene assigned.
- Beta D glucose 6 phosphate <-> Beta D Glucose 1 phosphate in the cytosol. B phosphoglucomutase (EC 5.4.2.6), encoded by WP_091375455.1.

Subsystem: Carbohydrates and related molecules